rln3
Organism: Xenopus tropicalis

Receptors in cell-cell communication lists:
1. gpr135: listed by ConnectomeDB2025; inferred from the human pair; PMID 14522968
2. rxfp1: listed by ConnectomeDB2025; inferred from the human pair; PMID 12506116, 16411781
3. rxfp2: listed by ConnectomeDB2025; inferred from the human pair; PMID 16411781
4. rxfp3: listed by ConnectomeDB2025; inferred from the human pair; PMID 15367576, 16411781
5. rxfp4: listed by ConnectomeDB2025; inferred from the human pair; PMID 14522967, 15367576